L-tryptophan degradation via kynurenine pathway in Alishewanella jeotgali KCTC 22429

Class: Amino-acid degradation. Proteins placed by automatic annotation (unreviewed entries).

Sub-pathway: L-kynurenine from L-tryptophan
Step 1 of 2: tryptophan 2,3-dioxygenase (EC 1.13.11.11). Genes: kynA (AJE_14115, H3ZHG5)
  L-tryptophan + O2 = N-formyl-L-kynurenine [RHEA:24536]
